# Cornified envelope formation - Mustela putorius furo (domestic ferret)
KEGG pathway mpuf04382
Organism: Mustela putorius furo (domestic ferret) (Eukaryotes > Animals > Mammals > Carnivora)
Projected from a reference pathway through KEGG orthologs, so not all of it need apply to this organism.
Class: Organismal Systems > Development and regeneration

[Interactions and regulation (reference wiring, genes placed by orthology)]
Ultra-long-chain omega-hydroxy fatty acid binds the complex of KRT2 group (KRT2, KRT73, KRT72, KRT71, KRT5, KRT75, KRT6A, KRT84, KRT86, KRT7, KRT80, KRT3, KRT77, KRT74, KRT82, KRT8, KRT78, KRT79, KRT4, KRT76, KRT1, 101672798 [KRT2], 101673071 [KRT2], 101673374 [KRT2], 101673944 [KRT2], 101674495 [KRT2], 101687686 [KRT2], 101688545 [KRT2]) + DSG1 group (DSG1, DSG2, DSG3, DSG4).

[Genes]
SPTLC3 (101681711): serine palmitoyltransferase 3 [K00654; EC 2.3.1.50]
SPTLC2 (101693043): serine palmitoyltransferase 2 isoform X1 [K00654; EC 2.3.1.50]
SPTLC1 (101694037): serine palmitoyltransferase 1 [K00654; EC 2.3.1.50]
UGCG (101673251): ceramide glucosyltransferase [K00720; EC 2.4.1.80]
GBA1 (101672899): glucosylceramidase isoform X1 [K01201; EC 3.2.1.45]
FURIN (101673024): furin isoform X1 [K01349; EC 3.4.21.75]
CAPN1 (101689283): calpain-1 catalytic subunit [K01367; EC 3.4.22.52]
BLMH (101692876): bleomycin hydrolase [K01372; EC 3.4.22.40]
PADI6 (101690980): protein-arginine deiminase type-6 [K01481; EC 3.5.3.15]
PADI3 (101691818): protein-arginine deiminase type-3 [K01481; EC 3.5.3.15]
PADI1 (101692093): protein-arginine deiminase type-1 [K01481; EC 3.5.3.15]
PADI2 (101692567): protein-arginine deiminase type-2 [K01481; EC 3.5.3.15]
HAL (101693635): histidine ammonia-lyase [K01745; EC 4.3.1.3]
PPP2R1B (101686724): serine/threonine-protein phosphatase 2A 65 kDa regulatory subunit A beta isoform isoform X1 [K03456]
PPP2R1A (101691050): serine/threonine-protein phosphatase 2A 65 kDa regulatory subunit A alpha isoform isoform X2 [K03456]
PPP2R2B (101678623): serine/threonine-protein phosphatase 2A 55 kDa regulatory subunit B beta isoform isoform X14 [K04354]
PPP2R2D (101679750): serine/threonine-protein phosphatase 2A 55 kDa regulatory subunit B delta isoform isoform X1 [K04354]
PPP2R2A (101685731): serine/threonine-protein phosphatase 2A 55 kDa regulatory subunit B alpha isoform isoform X2 [K04354]
PPP2R2C (101686428): protein phosphatase 2, regulatory subunit B, gamma isoform X1 [K04354]
PPP2CB (101671650): serine/threonine-protein phosphatase 2A catalytic subunit beta isoform [K04382; EC 3.1.3.16]
CASP14 (101675434): caspase 14 [K04401; EC 3.4.22.-]
KDSR (101681584): 3-ketodihydrosphingosine reductase [K04708; EC 1.1.1.102]
TGM1 (101680272): protein-glutamine gamma-glutamyltransferase K isoform X1 [K05619; EC 2.3.2.13]
TGM3 (101676395): protein-glutamine gamma-glutamyltransferase E [K05620; EC 2.3.2.13]
TGM5 (101683450): protein-glutamine gamma-glutamyltransferase 5 isoform X1 [K05622; EC 2.3.2.13]
ABCA12 (101670288): ATP-binding cassette sub-family A member 12 [K05646]
TJP1 (101692546): tight junction protein ZO-1 isoform X1 [K05701]
CLDN2 (101672215): claudin-2 [K06087]
CLDN6 (101673157): claudin-6 [K06087]
CLDN12 (101673323): claudin-12 [K06087]
CLDN9 (101673465): claudin-9 [K06087]
CLDN7 (101674441): claudin-7 [K06087]
CLDN34 (101678385): claudin 34 [K06087]
CLDN25 (101679055): putative claudin-25 [K06087]
CLDN10 (101680747): claudin-10 [K06087]
CLDN14 (101681649): claudin-14 [K06087]
CLDN1 (101682168): claudin-1 [K06087]
CLDN16 (101682651): LOW QUALITY PROTEIN: claudin-16 [K06087]
CLDN19 (101683596): claudin-19 [K06087]
CLDN22 (101683784): claudin-22 [K06087]
CLDN24 (101684051): putative claudin-24 [K06087]
CLDN20 (101684141): claudin-20 [K06087]
CLDN3 (101684363): claudin-3 [K06087]
CLDN4 (101684643): claudin-4 [K06087]
CLDN17 (101688953): claudin-17 [K06087]
CLDN15 (101689162): claudin-15 isoform X1 [K06087]
CLDN8 (101689228): claudin-8 [K06087]
CLDN18 (101689836): claudin-18 [K06087]
CLDN5 (101690211): claudin-5 [K06087]
101691620: claudin-6-like [K06087]
CLDN23 (101692056): claudin-23 [K06087]
CLDN11 (101693947): claudin-11 [K06087]
OCLN (101679022): occludin [K06088]
COL4A6 (101671302): collagen alpha-6(IV) chain [K06237]
COL4A5 (101679039): collagen alpha-5(IV) chain isoform X1 [K06237]
COL4A1 (101680746): collagen alpha-1(IV) chain isoform X3 [K06237]
COL4A2 (101681217): collagen alpha-2(IV) chain [K06237]
COL4A4 (101691865): collagen alpha-4(IV) chain [K06237]
COL4A3 (101692148): collagen alpha-3(IV) chain isoform X1 [K06237]
LAMA3 (101679813): laminin subunit alpha-3 isoform X2 [K06240]
LAMA5 (101688005): laminin subunit alpha-5 [K06240]
LAMB3 (101690170): laminin subunit beta-3 [K06244]
LAMC2 (101683828): laminin subunit gamma-2 [K06246]
ITGA6 (101682530): integrin alpha-6 isoform X1 [K06485]
ITGB4 (101675802): integrin beta-4 isoform X1 [K06525]
DSG1 (101691544): desmoglein-1 [K07596]
DSG2 (101687650): desmoglein-2 [K07597]
DSG3 (101692002): desmoglein-3 isoform X1 [K07598]
DSG4 (101687376): desmoglein-4 [K07599]
DSC1 (101690890): desmocollin-1 [K07600]
COL17A1 (101686630): collagen type XVII alpha [K07603]
101672959: keratin, type I cytoskeletal 15-like [K07604]
KRT40 (101677337): keratin, type I cytoskeletal 40 [K07604]
KRT23 (101677620): keratin, type I cytoskeletal 23 [K07604]
KRT20 (101677904): keratin, type I cytoskeletal 20 [K07604]
KRT12 (101678194): keratin, type I cytoskeletal 12 [K07604]
KRT27 (101678516): keratin, type I cytoskeletal 27 [K07604]
101678840: keratin, type I cytoskeletal 42 [K07604]
KRT28 (101679023): keratin, type I cytoskeletal 28 [K07604]
KRT16 (101679146): keratin, type I cytoskeletal 16 [K07604]
KRT26 (101679311): keratin, type I cytoskeletal 26 [K07604]
KRT39 (101679408): keratin, type I cytoskeletal 39 [K07604]
101679442: keratin, type I cytoskeletal 17 [K07604]
KRT25 (101679610): keratin, type I cytoskeletal 25 [K07604]
KRT10 (101679705): keratin, type I cytoskeletal 10 [K07604]
101679740: keratin, type I cytoskeletal 14 [K07604]
KRT24 (101679914): keratin, type I cytoskeletal 24 [K07604]
101680039: keratin, type I cytoskeletal 13 [K07604]
KRT19 (101680553): keratin, type I cytoskeletal 19 [K07604]
KRT36 (101680855): keratin, type I cuticular Ha6 [K07604]
KRT35 (101681135): keratin, type I cuticular Ha5 [K07604]
KRT32 (101681411): keratin, type I cuticular Ha2 [K07604]
KRT38 (101681693): keratin, type I cuticular Ha8 [K07604]
101681993: keratin, type I cuticular Ha1 [K07604]
101682268: keratin, type I cuticular Ha4 [K07604]
101682564: keratin, type I cuticular Ha3-II-like [K07604]
101682861: keratin, type I cuticular Ha3-I [K07604]
101684186: LOW QUALITY PROTEIN: keratin, type I cytoskeletal 15-like [K07604]
KRT9 (101687497): keratin, type I cytoskeletal 9 [K07604]
101687780: keratin, type I cuticular Ha7-like [K07604]
101688060: keratin, type I cuticular Ha8 [K07604]
KRT18 (101692139): keratin, type I cytoskeletal 18 isoform X1 [K07604]
KRT2 (101669904): keratin, type II cytoskeletal 2 epidermal [K07605]
KRT73 (101670220): keratin, type II cytoskeletal 73 [K07605]
KRT72 (101670519): keratin, type II cytoskeletal 72 [K07605]
KRT71 (101671024): keratin, type II cytoskeletal 71 [K07605]
KRT5 (101671325): keratin, type II cytoskeletal 5 [K07605]
KRT75 (101671625): keratin, type II cytoskeletal 75 [K07605]
KRT6A (101671917): keratin, type II cytoskeletal 6A [K07605]
KRT84 (101672522): keratin, type II cuticular Hb4 [K07605]
101672798: keratin, type II cytoskeletal 5 isoform X1 [K07605]
101673071: keratin, type II cuticular Hb5-like [K07605]
101673374: keratin, type II microfibrillar, component 7C [K07605]
KRT86 (101673662): keratin, type II cuticular Hb6 [K07605]
101673944: keratin, type II cuticular Hb1 isoform X1 [K07605]
KRT7 (101674218): keratin, type II cytoskeletal 7 [K07605]
101674495: keratin, type II cuticular Hb1-like [K07605]
KRT80 (101675501): keratin, type II cytoskeletal 80 isoform X1 [K07605]
KRT3 (101687411): keratin, type II cytoskeletal 3 [K07605]
101687686: keratin, type II cytoskeletal 3 [K07605]
KRT77 (101687975): keratin, type II cytoskeletal 1b [K07605]
KRT74 (101688270): keratin, type II cytoskeletal 74 [K07605]
101688545: LOW QUALITY PROTEIN: keratin, type II cytoskeletal 6A [K07605]
KRT82 (101688844): keratin, type II cuticular Hb2 [K07605]
KRT8 (101692802): keratin, type II cytoskeletal 8 [K07605]
KRT78 (101693096): keratin, type II cytoskeletal 78 isoform X1 [K07605]
KRT79 (101693547): keratin, type II cytoskeletal 79 [K07605]
KRT4 (101693833): keratin, type II cytoskeletal 4 [K07605]
KRT76 (101694109): keratin, type II cytoskeletal 2 oral [K07605]
KRT1 (101694383): keratin, type II cytoskeletal 1 [K07605]
ALOX12B (101672054): arachidonate 12-lipoxygenase (R-type) [K08021; EC 1.13.11.-]
PRSS8 (101674791): prostasin [K08664; EC 3.4.21.-]
ST14 (101673806): suppressor of tumorigenicity 14 protein [K08670; EC 3.4.21.109]
PCSK6 (101673104): proprotein convertase subtilisin/kexin type 6 [K08672; EC 3.4.21.-]
EPHX2 (101689697): bifunctional epoxide hydrolase 2 isoform X2 [K08726; EC 3.3.2.10, 3.1.3.76]
SLC27A1 (101670043): long-chain fatty acid transport protein 1 [K08745; EC 6.2.1.-]
SLC27A4 (101688952): long-chain fatty acid transport protein 4 [K08745; EC 6.2.1.-]
JUP (101677365): junction plakoglobin [K10056]
ELOVL1 (101672748): elongation of very long chain fatty acids protein 1 [K10247; EC 2.3.1.199]
ELOVL4 (101677575): elongation of very long chain fatty acids protein 4 [K10249; EC 2.3.1.199]
DSP (101676103): desmoplakin isoform X1 [K10381]
DST (101670108): dystonin isoform X7 [K10382]
EVPL (101694009): envoplakin [K10383]
FLG (101675605): filaggrin [K10384]
101694141: filaggrin-2-like [K10384]
PPL (101683931): periplakin [K10386]
PKP1 (101673488): plakophilin-1 [K10387]
PLEC (101694502): plectin [K10388]
PPP2R3A (101670169): serine/threonine-protein phosphatase 2A regulatory subunit B'' subunit alpha isoform X1 [K11583]
PPP2R3C (101670213): serine/threonine-protein phosphatase 2A regulatory subunit B'' subunit gamma [K11583]
PPP2R3B (101677056): serine/threonine-protein phosphatase 2A regulatory subunit B'' subunit beta isoform X1 [K11583]
PPP2R5E (101671266): serine/threonine-protein phosphatase 2A 56 kDa regulatory subunit epsilon isoform isoform X1 [K11584]
PPP2R5B (101673249): serine/threonine-protein phosphatase 2A 56 kDa regulatory subunit beta isoform isoform X1 [K11584]
PPP2R5A (101677587): serine/threonine-protein phosphatase 2A 56 kDa regulatory subunit alpha isoform [K11584]
PPP2R5C (101678665): serine/threonine-protein phosphatase 2A 56 kDa regulatory subunit gamma isoform isoform X6 [K11584]
PPP2R5D (101679697): serine/threonine-protein phosphatase 2A 56 kDa regulatory subunit delta isoform [K11584]
PKP2 (101679436): plakophilin-2 [K12642]
ABHD5 (101693438): 1-acylglycerol-3-phosphate O-acyltransferase ABHD5 [K13699; EC 2.3.1.51]
COL7A1 (101694519): collagen type VII alpha [K16628]
PNPLA1 (101685859): patatin-like phospholipase domain-containing protein 1 isoform X1 [K16813; EC 2.3.1.296]
GBA2 (101690153): non-lysosomal glucosylceramidase isoform X1 [K17108; EC 3.2.1.45]
S100A10 (101681807): protein S100-A10 [K17274]
106005267: protein S100-A10 [K17274]
101694333: cytochrome P450 4F22 [K17731; EC 1.14.14.177]
TCHH (101680957): trichohyalin [K18626]
ALOXE3 (101671256): hydroperoxide isomerase ALOXE3 isoform X1 [K18684; EC 4.2.1.152, 5.4.4.7]
S100A8 (101671434): protein S100-A8 [K21127]
S100A9 (101672040): protein S100-A9 [K21128]
EPHX3 (101673413): epoxide hydrolase 3 isoform X1 [K22368; EC 3.3.2.10]
CDSN (101685426): corneodesmosin [K23457]
HRNR (106004122): hornerin [K23757]
S100A1 (101691878): protein S100-A1 [K23758]
S100A2 (101693465): protein S100-A2 [K23759]
S100A3 (101694130): protein S100-A3 [K23760]
S100A4 (101694409): protein S100-A4 [K23761]
S100A5 (106003359): protein S100-A5 [K23762]
S100A6 (101670355): protein S100-A6 [K23764]
S100A11 (101681514): protein S100-A11/13 [K23765]
101682199: protein S100-A11/13 [K23765]
S100A13 (101692164): protein S100-A11/13 [K23765]
S100A12 (101671748): protein S100-A12 [K23766]
S100A16 (101692831): protein S100-A16 [K23768]
TCHHL1 (101681248): trichohyalin-like protein 1 [K23769]
SDR9C7 (101673749): short-chain dehydrogenase/reductase family 9C member 7 [K24425; EC 1.1.1.-]
ASPRV1 (101689462): retroviral-like aspartic protease 1 [K24552; EC 3.4.23.-]
CERS3 (101687825): ceramide synthase 3 isoform X1 [K24622; EC 2.3.1.297, 2.3.1.298]
IVL (101674056): involucrin [K28330]
KAZN (101683983): kazrin [K28344]
PKP3 (101677116): plakophilin 3 [K28841]
